S-adenosyl-L-methionine biosynthesis in Geodermatophilus telluris

Class: Amino-acid biosynthesis. Proteins placed by automatic annotation (unreviewed entries).

Sub-pathway: S-adenosyl-L-methionine from L-methionine
Step 1 of 1: methionine adenosyltransferase (EC 2.5.1.6). Genes: metK (SAMN05660690_3296, A0A1G6RRN9)
  L-methionine + ATP + H2O = S-adenosyl-L-methionine + phosphate + diphosphate [RHEA:21080]
